# RNA processing > RNA modification > tRNA methylation > tRNA guanosine-methyltransferase (TRM5)

Organism: Carica papaya
Source: MapMan bin assignment (PLAZA 5.0)

Genes assigned to this bin (2):
- Cpa.g.sc12.18
- Cpa.g.sc23.143

Identifier: 16.5.7.10
Parent bin: RNA processing > RNA modification > tRNA methylation
